A KEGG organism pathway
Organism: Pseudomonas qingdaonensis (Prokaryotes > Bacteria > other Gammaproteobacteria > Pseudomonas)
Genes are placed on KEGG's reference pathway by orthology. The organism may not use every step.
Only part of this genome's gene assignments is listed here.

Reactions
* Succinate + Quinone => Fumarate + Hydroquinone. Quinone + Succinate <=> Hydroquinone + Fumarate (R02164, EC 1.3.5.1). Catalysed by succinate dehydrogenase flavoprotein subunit: KH389_09315; succinate dehydrogenase iron-sulfur subunit: KH389_09320; succinate dehydrogenase cytochrome b subunit: sdhC (KH389_09305); succinate dehydrogenase membrane anchor subunit: sdhD (KH389_09310).
* Ubiquinone + NADH + H+ => Ubiquinol + NAD+. Ubiquinone + NADH + H+ + 4 H+ <=> Ubiquinol + NAD+ + 4 H+ (R11945, EC 7.1.1.2). Catalysed by NADH-quinone oxidoreductase subunit A: KH389_16510; NADH-quinone oxidoreductase subunit B: KH389_16515; NADH-quinone oxidoreductase subunit E: nuoE (KH389_16525); NADH-quinone oxidoreductase subunit F: nuoF (KH389_16530); NADH-quinone oxidoreductase subunit G: nuoG (KH389_16535); NADH-quinone oxidoreductase subunit H: nuoH (KH389_16540); NADH-quinone oxidoreductase subunit I: nuoI (KH389_16545); NADH-quinone oxidoreductase subunit J: nuoJ (KH389_16550); NADH-quinone oxidoreductase subunit K: nuoK (KH389_16555); NADH-quinone oxidoreductase subunit L: nuoL (KH389_16560); NADH-quinone oxidoreductase subunit M: nuoM (KH389_16565); NADH-quinone oxidoreductase subunit N: nuoN (KH389_16570); NADH-quinone oxidoreductase subunit C/D: nuoC (KH389_16520).

Other genes on the map
* ccoN (KH389_09000): cytochrome-c oxidase, cbb3-type subunit I [K00404; EC 7.1.1.9]
* ccoN (KH389_09020): cytochrome-c oxidase, cbb3-type subunit I [K00404; EC 7.1.1.9]
* ccoN (KH389_15335): cytochrome-c oxidase, cbb3-type subunit I [K00404; EC 7.1.1.9]
* ccoO (KH389_08995): cytochrome-c oxidase, cbb3-type subunit II [K00405]
* ccoO (KH389_09015): cytochrome-c oxidase, cbb3-type subunit II [K00405]
* ccoP (KH389_08985): cytochrome-c oxidase, cbb3-type subunit III [K00406]
* ccoP (KH389_09005): cytochrome-c oxidase, cbb3-type subunit III [K00406]
* KH389_08990: CcoQ/FixQ family Cbb3-type cytochrome c oxidase assembly chaperone [K00407]
* KH389_09010: CcoQ/FixQ family Cbb3-type cytochrome c oxidase assembly chaperone [K00407]
* petA (KH389_22110): ubiquinol-cytochrome c reductase iron-sulfur subunit [K00411; EC 7.1.1.8]
* KH389_22105: cytochrome bc complex cytochrome b subunit [K00412]
* KH389_22100: cytochrome c1 [K00413]
* cydX (KH389_07065): cytochrome bd-I oxidase subunit CydX [K00424; EC 7.1.1.7]
* KH389_03410: cytochrome ubiquinol oxidase subunit I [K00425; EC 7.1.1.7]
* KH389_07075: cytochrome ubiquinol oxidase subunit I [K00425; EC 7.1.1.7]
* cydB (KH389_03415): cytochrome d ubiquinol oxidase subunit II [K00426; EC 7.1.1.7]
* cydB (KH389_07070): cytochrome d ubiquinol oxidase subunit II [K00426; EC 7.1.1.7]
* ppk1 (KH389_25980): polyphosphate kinase 1 [K00937; EC 2.7.4.1]
* ppa (KH389_23745): inorganic diphosphatase [K01507; EC 3.6.1.1]
* atpB (KH389_27180): F-type H+-transporting ATPase subunit a [K02108]
* atpE (KH389_27175): F-type H+-transporting ATPase subunit c [K02110]
* atpA (KH389_27160): F0F1 ATP synthase subunit alpha [K02111; EC 7.1.2.2, 7.2.2.1]
* atpD (KH389_27150): F0F1 ATP synthase subunit beta [K02112; EC 7.1.2.2, 7.2.2.1]
* atpG (KH389_27155): F-type H+-transporting ATPase subunit gamma [K02115]
* KH389_00300: heme o synthase [K02257; EC 2.5.1.141]
* cyoE (KH389_04360): heme o synthase [K02257; EC 2.5.1.141]
* KH389_00295: COX15/CtaA family protein [K02259; EC 1.17.99.9]
* ctaD (KH389_00265): cytochrome c oxidase subunit I [K02274; EC 7.1.1.9]
* coxB (KH389_00260): cytochrome c oxidase subunit II [K02275; EC 7.1.1.9]
* KH389_00275: cytochrome c oxidase subunit 3 [K02276; EC 7.1.1.9]
* cyoA (KH389_04340): ubiquinol oxidase subunit II [K02297; EC 7.1.1.3]
* cyoB (KH389_04345): cytochrome o ubiquinol oxidase subunit I [K02298; EC 7.1.1.3]
* cyoC (KH389_04350): cytochrome o ubiquinol oxidase subunit III [K02299]
* cyoD (KH389_04355): cytochrome o ubiquinol oxidase subunit IV [K02300]
* KH389_22790: NAD(P)/FAD-dependent oxidoreductase [K03885; EC 1.6.5.9]
* ppk2 (KH389_10250): polyphosphate kinase 2 [K22468; EC 2.7.4.34]

The pathway described above: Oxidative phosphorylation - Pseudomonas qingdaonensis
KEGG pathway pqi00190
Class: Metabolism > Energy metabolism

Modules complete in this genome
* Cytochrome c oxidase, cbb3-type (M00156)
* Cytochrome bd ubiquinol oxidase (M00153)
* NADH:quinone oxidoreductase, prokaryotes (M00144)
* Succinate dehydrogenase, prokaryotes (M00149)
* Cytochrome bc1 complex respiratory unit (M00151)
* Cytochrome c oxidase, prokaryotes (M00155)
* Cytochrome o ubiquinol oxidase (M00417)
* F-type ATPase, prokaryotes and chloroplasts (M00157)
